MapMan bin: Cell wall organisation > hemicellulose > xyloglucan > modification and degradation > 1,2-beta-galactosidase
Species: Miscanthus sinensis
Database: MapMan bin assignment (PLAZA 5.0)
Identifier: 21.2.1.2.4
Parent bin: Cell wall organisation > hemicellulose > xyloglucan > modification and degradation

Genes assigned to this bin (1):
- Misin05G348500
